One subsystem of AGORA2 Corynebacterium provencense DSM 101074, a genome-scale metabolic model of Corynebacterium provencense DSM 101074, version 2.01: 84 reactions and 11 genes.

reaction | equation | compartment | EC | gene rule | PMID
1-tetradecanoyl-sn-glycerol 3-phosphate O-acyltransferase (n-C14:0) | 1-tetradecanoyl-sn-glycerol 3-phosphate + Myristoyl-ACP (n-C14:0ACP) -> acyl carrier protein + 1,2-ditetradecanoyl-sn-glycerol 3-phosphate | cytosol | 2.3.1.51 | BN3906_RS06705 or BN3906_RS12565 | -
CDP-diacylglycerol synthetase (n-C14:0) | CTP + H+ + 1,2-ditetradecanoyl-sn-glycerol 3-phosphate -> CDP-1,2-ditetradecanoylglycerol + Diphosphate | cytosol | 2.7.7.41 | BN3906_RS00625 | -
Phosphatidylglycerol synthase (n-C14:0) | CDP-1,2-ditetradecanoylglycerol + Glycerol 3-phosphate -> CMP + H+ + Phosphatidylglycerophosphate (ditetradecanoyl, n-C14:0) | cytosol | 2.7.8.5 | BN3906_RS00355 | -
1-octadec-7-enoyl-sn-glycerol 3-phosphate O-acyltransferase (n-C18:1) | 1-octadec-11-enoyl-sn-glycerol 3-phosphate + cis-octadec-11-enoyl-[acyl-carrier protein] (n-C18:1) -> acyl carrier protein + 1,2-dioctadec-11-enoyl-sn-glycerol 3-phosphate | cytosol | 2.3.1.51 | BN3906_RS06705 or BN3906_RS12565 | -
CDP-diacylglycerol synthetase (n-C18:1) | CTP + H+ + 1,2-dioctadec-11-enoyl-sn-glycerol 3-phosphate -> CDP-1,2-dioctadec-11-enoylglycerol + Diphosphate | cytosol | 2.7.7.41 | BN3906_RS00625 | -
Phosphatidylglycerol synthase (n-C18:1) | CDP-1,2-dioctadec-11-enoylglycerol + Glycerol 3-phosphate -> CMP + H+ + Phosphatidylglycerophosphate (dioctadec-11-enoyl, n-C18:1) | cytosol | 2.7.8.5 | BN3906_RS00355 | -
diacylglycerol kinase (n-C18:0) | 1,2-Diacyl-sn-glycerol (dioctadecanoyl, n-C18:0) + ATP -> ADP + H+ + 1,2-dioctadecanoyl-sn-glycerol 3-phosphate | cytosol | 2.7.1.107 | - | -
CDP-diacylglycerol synthetase (n-C18:0) | CTP + H+ + 1,2-dioctadecanoyl-sn-glycerol 3-phosphate -> CDP-1,2-dioctadecanoylglycerol + Diphosphate | cytosol | 2.7.7.41 | BN3906_RS00625 | -
Phosphatidylglycerol synthase (n-C18:0) | CDP-1,2-dioctadecanoylglycerol + Glycerol 3-phosphate -> CMP + H+ + Phosphatidylglycerophosphate (dioctadecanoyl, n-C18:0) | cytosol | 2.7.8.5 | BN3906_RS00355 | -
phosphatidylglycerol phosphate phosphatase (n-C18:0) | H2O + Phosphatidylglycerophosphate (dioctadecanoyl, n-C18:0) -> Phosphatidylglycerol (dioctadecanoyl, n-C18:0) + phosphate | cytosol | 3.1.3.27 | - | -
stearoyl-cardiolipin synthase | 2 Phosphatidylglycerol (dioctadecanoyl, n-C18:0) <-> cardiolipin (tetraoctadecanoyl, n-C18:0) + Glycerol | cytosol | 2.7.8.- | - | -
Glycerol Kinase | ATP + Glycerol -> ADP + Glycerol 3-phosphate + H+ | cytosol | 2.7.1.30 | BN3906_RS02675 | -
glycerol-3-phosphate cytidylyltransferase | CTP + Glycerol 3-phosphate + H+ -> CDPglycerol + Diphosphate | cytosol | 2.7.7.39 | - | -
Glycerol-3-Phosphate Dehydrogenase (NAD) | Glycerol 3-phosphate + NAD+ <-> Dihydroxyacetone phosphate + H+ + NADH | cytosol | 1.1.1.94 | BN3906_RS00830 | -
Alkaline Phosphatase | Dihydroxyacetone phosphate + H2O -> glycerone + phosphate | cytosol | 3.1.3.1 | BN3906_RS06150 | -
glycerol-3-phosphate dehydrogenase (NADP) | Glycerol 3-phosphate + NADP+ -> Dihydroxyacetone phosphate + H+ + NADPH | cytosol | 1.1.1.94 | BN3906_RS00830 | -
Phosphatidylglycerol synthase (n-C12:0) | CDP-1,2-didodecanoylglycerol + Glycerol 3-phosphate -> CMP + H+ + Phosphatidylglycerophosphate (didodecanoyl, n-C12:0) | cytosol | 2.7.8.5 | BN3906_RS00355 | -
Phosphatidylglycerol synthase (n-C14:1) | CDP-1,2-ditetradec-7-enoylglycerol + Glycerol 3-phosphate -> CMP + H+ + Phosphatidylglycerophosphate (ditetradec-7-enoyl, n-C14:1) | cytosol | 2.7.8.5 | BN3906_RS00355 | -
Phosphatidylglycerol synthase (n-C16:0) | CDP-1,2-dihexadecanoylglycerol + Glycerol 3-phosphate -> CMP + H+ + Phosphatidylglycerophosphate (dihexadecanoyl, n-C16:0) | cytosol | 2.7.8.5 | BN3906_RS00355 | -
Phosphatidylglycerol synthase (n-C16:1) | CDP-1,2-dihexadec-9-enoylglycerol + Glycerol 3-phosphate -> CMP + H+ + Phosphatidylglycerophosphate (dihexadec-9-enoyl, n-C16:1) | cytosol | 2.7.8.5 | BN3906_RS00355 | -
anteisopentadecanoyl-CDPdiacylglycerolsn-glycerol-3-phosphate 3-phosphatidyltransferase | CDP-1,2-dianteisopentadecanoylglycerol (12-methyl-tetradecanoyl, anteiso-C15) + Glycerol 3-phosphate -> CMP + H+ + Phosphatidylglycerophosphate (12-methyl-tetradecanoyl, anteiso-C15) | cytosol | 2.7.8.5 | BN3906_RS00355 | -
anteisoheptadecanoyl-CDPdiacylglycerolsn-glycerol-3-phosphate 3-phosphatidyltransferase | CDP-1,2-dianteisoheptadecanoylglycerol (14-methyl-hexadecanoyl, anteiso-C17) + Glycerol 3-phosphate -> CMP + H+ + Phosphatidylglycerophosphate (14-methyl-hexadecanoyl, anteiso-C17) | cytosol | 2.7.8.5 | BN3906_RS00355 | -
isotetradecanoyl-CDPdiacylglycerolsn-glycerol-3-phosphate 3-phosphatidyltransferase | CDP-1,2-diisotetradecanoylglycerol (12-methyl-tridecanoyl, iso-C14) + Glycerol 3-phosphate -> CMP + H+ + Phosphatidylglycerophosphate (12-methyltridecanoyl, iso-C14) | cytosol | 2.7.8.5 | BN3906_RS00355 | -
isopentadecanoyl-CDPdiacylglycerolsn-glycerol-3-phosphate 3-phosphatidyltransferase | CDP-1,2-diisopentadecanoylglycerol (13-methyl-tetradecanoyl, iso-C15) + Glycerol 3-phosphate -> CMP + H+ + Phosphatidylglycerophosphate (13-methyltetradecanoyl, iso-C15) | cytosol | 2.7.8.5 | BN3906_RS00355 | -
isohexadecanoyl-CDPdiacylglycerolsn-glycerol-3-phosphate 3-phosphatidyltransferase | CDP-1,2-diisohexadecanoylglycerol (14-methyl-pentadecanoyl, iso-C16) + Glycerol 3-phosphate -> CMP + H+ + Phosphatidylglycerophosphate (14-methylpentadecanoyl, iso-C16) | cytosol | 2.7.8.5 | BN3906_RS00355 | -
isoheptadecanoyl-CDPdiacylglycerolsn-glycerol-3-phosphate 3-phosphatidyltransferase | CDP-1,2-diisoheptadecanoylglycerol (15-methyl-hexadecanoyl, iso-C17) + Glycerol 3-phosphate -> CMP + H+ + Phosphatidylglycerophosphate (15-methyl-hexadecanoyl, iso-C17) | cytosol | 2.7.8.5 | BN3906_RS00355 | -
Phosphatidylserine syntase (n-C18:0) | CDP-1,2-dioctadecanoylglycerol + L-serine -> CMP + H+ + phosphatidylserine (dioctadecanoyl, n-C18:0) | cytosol | 2.7.8.8 | - | -
Phosphatidylserine decarboxylase (n-C18:0) | H+ + phosphatidylserine (dioctadecanoyl, n-C18:0) -> CO2 + phosphatidylethanolamine (dioctadecanoyl, n-C18:0) | cytosol | 4.1.1.65 | - | -
CDP-diacylglycerol synthetase (n-C12:0) | CTP + H+ + 1,2-didodecanoyl-sn-glycerol 3-phosphate -> CDP-1,2-didodecanoylglycerol + Diphosphate | cytosol | 2.7.7.41 | BN3906_RS00625 | -
CDP-diacylglycerol synthetase (n-C14:1) | CTP + H+ + 1,2-ditetradec-7-enoyl-sn-glycerol 3-phosphate -> CDP-1,2-ditetradec-7-enoylglycerol + Diphosphate | cytosol | 2.7.7.41 | BN3906_RS00625 | -
CDP-diacylglycerol synthetase (n-C16:0) | CTP + H+ + 1,2-dihexadecanoyl-sn-glycerol 3-phosphate -> CDP-1,2-dihexadecanoylglycerol + Diphosphate | cytosol | 2.7.7.41 | BN3906_RS00625 | -
CDP-diacylglycerol synthetase (n-C16:1) | CTP + H+ + 1,2-dihexadec-9-enoyl-sn-glycerol 3-phosphate -> CDP-1,2-dihexadec-9-enoylglycerol + Diphosphate | cytosol | 2.7.7.41 | BN3906_RS00625 | -
anteisopentadecanoyl-phosphatidate cytidylyltransferase | CTP + H+ + 1,2-dianteisopentadecanoyl-sn-glycerol 3-phosphate (12-methyl-tetradecanoyl, anteiso-C15) -> CDP-1,2-dianteisopentadecanoylglycerol (12-methyl-tetradecanoyl, anteiso-C15) + Diphosphate | cytosol | 2.7.7.41 | BN3906_RS00625 | -
anteisoheptadecanoyl-phosphatidate cytidylyltransferase | CTP + H+ + 1,2-dianteisoheptadecanoyl-sn-glycerol 3-phosphate (14-methyl-hexadecanoyl, anteiso-C17) -> CDP-1,2-dianteisoheptadecanoylglycerol (14-methyl-hexadecanoyl, anteiso-C17) + Diphosphate | cytosol | 2.7.7.41 | BN3906_RS00625 | -
isotetradecanoyl-phosphatidate cytidylyltransferase | CTP + H+ + 1,2-diisotetradecanoyl-sn-glycerol 3-phosphate (12-methyl-tridecanoyl, iso-C14) -> CDP-1,2-diisotetradecanoylglycerol (12-methyl-tridecanoyl, iso-C14) + Diphosphate | cytosol | 2.7.7.41 | BN3906_RS00625 | -
isopentadecanoyl-phosphatidate cytidylyltransferase | CTP + H+ + 1,2-diisopentadecanoyl-sn-glycerol 3-phosphate (13-methyl-tetradecanoyl, iso-C15) -> CDP-1,2-diisopentadecanoylglycerol (13-methyl-tetradecanoyl, iso-C15) + Diphosphate | cytosol | 2.7.7.41 | BN3906_RS00625 | -
isohexadecanoyl-phosphatidate cytidylyltransferase | CTP + H+ + 1,2-diisohexadecanoyl-sn-glycerol 3-phosphate (14-methyl-pentadecanoyl, iso-C16) -> CDP-1,2-diisohexadecanoylglycerol (14-methyl-pentadecanoyl, iso-C16) + Diphosphate | cytosol | 2.7.7.41 | BN3906_RS00625 | -
isoheptadecanoyl-phosphatidate cytidylyltransferase | CTP + H+ + 1,2-diisoheptadecanoyl-sn-glycerol 3-phosphate (15-methyl-hexadecanoyl, iso-C17) -> CDP-1,2-diisoheptadecanoylglycerol (15-methyl-hexadecanoyl, iso-C17) + Diphosphate | cytosol | 2.7.7.41 | BN3906_RS00625 | -
Glycerophosphodiester Phosphodiesterase (Glycerophosphocholine) | sn-Glycero-3-phosphocholine + H2O -> Choline + Glycerol 3-phosphate + H+ | cytosol | 3.1.4.2, 3.1.4.46 | BN3906_RS11775 or BN3906_RS08975 or BN3906_RS06640 | -
Glycerophosphodiester phosphodiesterase (Glycerophosphoserine) | Glycerophosphoserine + H2O -> Glycerol 3-phosphate + H+ + L-serine | cytosol | 3.1.4.46 | BN3906_RS06640 or BN3906_RS08975 or BN3906_RS11775 | -
Lysophospholipase L1 (2-acylglycerophosphotidate, n-C12:0) | 1-acyl-sn-glycerol 3-phosphate(2-) + H2O -> laurate + Glycerol 3-phosphate + H+ | cytosol | 3.1.1.5 | BN3906_RS00505 | -
Lysophospholipase L1 (2-acylglycerophosphotidate, n-C14:0) | 1-tetradecanoyl-sn-glycerol 3-phosphate + H2O -> Glycerol 3-phosphate + H+ + tetradecanoate (n-C14:0) | cytosol | 3.1.1.5 | BN3906_RS00505 | -
Lysophospholipase L1 (2-acylglycerophosphotidate, n-C14:1) | 1-tetradec-7-enoyl-sn-glycerol 3-phosphate + H2O -> Glycerol 3-phosphate + H+ + tetradecenoate (n-C14:1) | cytosol | 3.1.1.5 | BN3906_RS00505 | -
Lysophospholipase L1 (2-acylglycerophosphotidate, n-C16:0) | 1-hexadecanoyl-sn-glycerol 3-phosphate + H2O -> Glycerol 3-phosphate + H+ + Hexadecanoate (n-C16:0) | cytosol | 3.1.1.5 | BN3906_RS00505 | -
Lysophospholipase L1 (2-acylglycerophosphotidate, n-C16:1) | 1-hexadec-9-enoyl-sn-glycerol 3-phosphate + H2O -> Glycerol 3-phosphate + H+ + Hexadecenoate (n-C16:1) | cytosol | 3.1.1.5 | BN3906_RS00505 | -
Lysophospholipase L1 (2-acylglycerophosphotidate, n-C18:0) | 1-octadecanoyl-sn-glycerol 3-phosphate + H2O -> Glycerol 3-phosphate + H+ + octadecanoate (n-C18:0) | cytosol | 3.1.1.5 | BN3906_RS00505 | -
Lysophospholipase L1 (2-acylglycerophosphotidate, n-C18:1) | 1-octadec-11-enoyl-sn-glycerol 3-phosphate + H2O -> Glycerol 3-phosphate + H+ + octadecenoate (n-C18:1) | cytosol | 3.1.1.5 | BN3906_RS00505 | -
Lysophospholipase L1 (2-acylglycerophosphoethanolamine, n-C12:0) | 1-Acyl-sn-glycero-3-phosphoethanolamine (n-C12:0) + H2O -> laurate + sn-Glycero-3-phosphoethanolamine + H+ | cytosol | 3.1.1.5 | BN3906_RS00505 | -
Glycerophosphodiester phosphodiesterase (Glycerophosphoethanolamine) | sn-Glycero-3-phosphoethanolamine + H2O -> Ethanolamine + Glycerol 3-phosphate + H+ | cytosol | 3.1.4.46 | BN3906_RS08975 or BN3906_RS11775 or BN3906_RS06640 | -
Lysophospholipase L1 (2-acylglycerophosphoethanolamine, n-C14:0) | 1-Acyl-sn-glycero-3-phosphoethanolamine (n-C14:0) + H2O -> sn-Glycero-3-phosphoethanolamine + H+ + tetradecanoate (n-C14:0) | cytosol | 3.1.1.5 | BN3906_RS00505 | -
Lysophospholipase L1 (2-acylglycerophosphoethanolamine, n-C14:1) | 1-Acyl-sn-glycero-3-phosphoethanolamine (n-C14:1) + H2O -> sn-Glycero-3-phosphoethanolamine + H+ + tetradecenoate (n-C14:1) | cytosol | 3.1.1.5 | BN3906_RS00505 | -
Lysophospholipase L1 (2-acylglycerophosphoethanolamine, n-C16:0) | 1-Acyl-sn-glycero-3-phosphoethanolamine (n-C16:0) + H2O -> sn-Glycero-3-phosphoethanolamine + H+ + Hexadecanoate (n-C16:0) | cytosol | 3.1.1.5 | BN3906_RS00505 | -
Lysophospholipase L1 (2-acylglycerophosphoethanolamine, n-C16:1) | 1-Acyl-sn-glycero-3-phosphoethanolamine (n-C16:1) + H2O -> sn-Glycero-3-phosphoethanolamine + H+ + Hexadecenoate (n-C16:1) | cytosol | 3.1.1.5 | BN3906_RS00505 | -
Lysophospholipase L1 (2-acylglycerophosphoethanolamine, n-C18:0) | 1-Acyl-sn-glycero-3-phosphoethanolamine (n-C18:0) + H2O -> sn-Glycero-3-phosphoethanolamine + H+ + octadecanoate (n-C18:0) | cytosol | 3.1.1.5 | BN3906_RS00505 | -
Lysophospholipase L1 (2-acylglycerophosphoethanolamine, n-C18:1) | 1-Acyl-sn-glycero-3-phosphoethanolamine (n-C18:1) + H2O -> sn-Glycero-3-phosphoethanolamine + H+ + octadecenoate (n-C18:1) | cytosol | 3.1.1.5 | BN3906_RS00505 | -
Lysophospholipase L1 (2-acylglycerophosphoglycerol, n-C12:0) | 1-Acyl-sn-glycero-3-phosphoglycerol (n-C12:0) + H2O -> laurate + Glycerophosphoglycerol + H+ | cytosol | 3.1.1.5 | BN3906_RS00505 | -
Glycerophosphodiester phosphodiesterase (Glycerophosphoglycerol) | Glycerophosphoglycerol + H2O -> Glycerol 3-phosphate + Glycerol + H+ | cytosol | 3.1.4.46 | BN3906_RS08975 or BN3906_RS11775 or BN3906_RS06640 | -
Lysophospholipase L1 (2-acylglycerophosphoglycerol, n-C14:0) | 1-Acyl-sn-glycero-3-phosphoglycerol (n-C14:0) + H2O -> Glycerophosphoglycerol + H+ + tetradecanoate (n-C14:0) | cytosol | 3.1.1.5 | BN3906_RS00505 | -
Lysophospholipase L1 (2-acylglycerophosphoglycerol, n-C14:1) | 1-Acyl-sn-glycero-3-phosphoglycerol (n-C14:1) + H2O -> Glycerophosphoglycerol + H+ + tetradecenoate (n-C14:1) | cytosol | 3.1.1.5 | BN3906_RS00505 | -
Lysophospholipase L1 (2-acylglycerophosphoglycerol, n-C16:0) | 1-Acyl-sn-glycero-3-phosphoglycerol (n-C16:0) + H2O -> Glycerophosphoglycerol + H+ + Hexadecanoate (n-C16:0) | cytosol | 3.1.1.5 | BN3906_RS00505 | -
Lysophospholipase L1 (2-acylglycerophosphoglycerol, n-C16:1) | 1-Acyl-sn-glycero-3-phosphoglycerol (n-C16:1) + H2O -> Glycerophosphoglycerol + H+ + Hexadecenoate (n-C16:1) | cytosol | 3.1.1.5 | BN3906_RS00505 | -
Lysophospholipase L1 (2-acylglycerophosphoglycerol, n-C18:0) | 1-Acyl-sn-glycero-3-phosphoglycerol (n-C18:0) + H2O -> Glycerophosphoglycerol + H+ + octadecanoate (n-C18:0) | cytosol | 3.1.1.5 | BN3906_RS00505 | -
Lysophospholipase L1 (2-acylglycerophosphoglycerol, n-C18:1) | 1-Acyl-sn-glycero-3-phosphoglycerol (n-C18:1) + H2O -> Glycerophosphoglycerol + H+ + octadecenoate (n-C18:1) | cytosol | 3.1.1.5 | BN3906_RS00505 | -
Lysophospholipase L2 (2-acylglycerophosphotidate, n-C12:0) | 2-dodecanoyl-sn-glycerol 3-phosphate + H2O -> laurate + Glycerol 3-phosphate + 2 H+ | cytosol | 3.1.1.5 | BN3906_RS00505 | -
Lysophospholipase L2 (2-acylglycerophosphotidate, n-C14:0) | 2-tetradecanoyl-sn-glycerol 3-phosphate + H2O -> Glycerol 3-phosphate + 2 H+ + tetradecanoate (n-C14:0) | cytosol | 3.1.1.5 | BN3906_RS00505 | -
Lysophospholipase L2 (2-acylglycerophosphotidate, n-C14:1) | 2-tetradec-7-enoyl-sn-glycerol 3-phosphate + H2O -> Glycerol 3-phosphate + 2 H+ + tetradecenoate (n-C14:1) | cytosol | 3.1.1.5 | BN3906_RS00505 | -
Lysophospholipase L2 (2-acylglycerophosphotidate, n-C16:0) | 2-hexadecanoyl-sn-glycerol 3-phosphate + H2O -> Glycerol 3-phosphate + 2 H+ + Hexadecanoate (n-C16:0) | cytosol | 3.1.1.5 | BN3906_RS00505 | -
Lysophospholipase L2 (2-acylglycerophosphotidate, n-C16:1) | 2-hexadec-9-enoyl-sn-glycerol 3-phosphate + H2O -> Glycerol 3-phosphate + 2 H+ + Hexadecenoate (n-C16:1) | cytosol | 3.1.1.5 | BN3906_RS00505 | -
Lysophospholipase L2 (2-acylglycerophosphotidate, n-C18:0) | 2-octadecanoyl-sn-glycerol 3-phosphate + H2O -> Glycerol 3-phosphate + 2 H+ + octadecanoate (n-C18:0) | cytosol | 3.1.1.5 | BN3906_RS00505 | -
Lysophospholipase L2 (2-acylglycerophosphotidate, n-C18:1) | 2-octadec-11-enoyl-sn-glycerol 3-phosphate + H2O -> Glycerol 3-phosphate + 2 H+ + octadecenoate (n-C18:1) | cytosol | 3.1.1.5 | BN3906_RS00505 | -
Lysophospholipase L2 (2-acylglycerophosphoethanolamine, n-C12:0) | 2-Acyl-sn-glycero-3-phosphoethanolamine (n-C12:0) + H2O -> laurate + sn-Glycero-3-phosphoethanolamine + H+ | cytosol | 3.1.1.5 | BN3906_RS00505 | -
Lysophospholipase L2 (2-acylglycerophosphoethanolamine, n-C14:0) | 2-Acyl-sn-glycero-3-phosphoethanolamine (n-C14:0) + H2O -> sn-Glycero-3-phosphoethanolamine + H+ + tetradecanoate (n-C14:0) | cytosol | 3.1.1.5 | BN3906_RS00505 | -
Lysophospholipase L2 (2-acylglycerophosphoethanolamine, n-C14:1) | 2-Acyl-sn-glycero-3-phosphoethanolamine (n-C14:1) + H2O -> sn-Glycero-3-phosphoethanolamine + H+ + tetradecenoate (n-C14:1) | cytosol | 3.1.1.5 | BN3906_RS00505 | -
Lysophospholipase L2 (2-acylglycerophosphoethanolamine, n-C16:0) | 2-Acyl-sn-glycero-3-phosphoethanolamine (n-C16:0) + H2O -> sn-Glycero-3-phosphoethanolamine + H+ + Hexadecanoate (n-C16:0) | cytosol | 3.1.1.5 | BN3906_RS00505 | -
Lysophospholipase L2 (2-acylglycerophosphoethanolamine, n-C16:1) | 2-Acyl-sn-glycero-3-phosphoethanolamine (n-C16:1) + H2O -> sn-Glycero-3-phosphoethanolamine + H+ + Hexadecenoate (n-C16:1) | cytosol | 3.1.1.5 | BN3906_RS00505 | -
Lysophospholipase L2 (2-acylglycerophosphoethanolamine, n-C18:0) | 2-Acyl-sn-glycero-3-phosphoethanolamine (n-C18:0) + H2O -> sn-Glycero-3-phosphoethanolamine + H+ + octadecanoate (n-C18:0) | cytosol | 3.1.1.5 | BN3906_RS00505 | -
Lysophospholipase L2 (2-acylglycerophosphoethanolamine, n-C18:1) | 2-Acyl-sn-glycero-3-phosphoethanolamine (n-C18:1) + H2O -> sn-Glycero-3-phosphoethanolamine + H+ + octadecenoate (n-C18:1) | cytosol | 3.1.1.5 | BN3906_RS00505 | -
Lysophospholipase L2 (2-acylglycerophosphoglycerol, n-C12:0) | 2-Acyl-sn-glycero-3-phosphoglycerol (n-C12:0) + H2O -> laurate + Glycerophosphoglycerol + H+ | cytosol | 3.1.1.5 | BN3906_RS00505 | -
Lysophospholipase L2 (2-acylglycerophosphoglycerol, n-C14:0) | 2-Acyl-sn-glycero-3-phosphoglycerol (n-C14:0) + H2O -> Glycerophosphoglycerol + H+ + tetradecanoate (n-C14:0) | cytosol | 3.1.1.5 | BN3906_RS00505 | -
Lysophospholipase L2 (2-acylglycerophosphoglycerol, n-C14:1) | 2-Acyl-sn-glycero-3-phosphoglycerol (n-C14:1) + H2O -> Glycerophosphoglycerol + H+ + tetradecenoate (n-C14:1) | cytosol | 3.1.1.5 | BN3906_RS00505 | -
Lysophospholipase L2 (2-acylglycerophosphoglycerol, n-C16:0) | 2-Acyl-sn-glycero-3-phosphoglycerol (n-C16:0) + H2O -> Glycerophosphoglycerol + H+ + Hexadecanoate (n-C16:0) | cytosol | 3.1.1.5 | BN3906_RS00505 | -
Lysophospholipase L2 (2-acylglycerophosphoglycerol, n-C16:1) | 2-Acyl-sn-glycero-3-phosphoglycerol (n-C16:1) + H2O -> Glycerophosphoglycerol + H+ + Hexadecenoate (n-C16:1) | cytosol | 3.1.1.5 | BN3906_RS00505 | -
Lysophospholipase L2 (2-acylglycerophosphoglycerol, n-C18:0) | 2-Acyl-sn-glycero-3-phosphoglycerol (n-C18:0) + H2O -> Glycerophosphoglycerol + H+ + octadecanoate (n-C18:0) | cytosol | 3.1.1.5 | BN3906_RS00505 | -
Lysophospholipase L2 (2-acylglycerophosphoglycerol, n-C18:1) | 2-Acyl-sn-glycero-3-phosphoglycerol (n-C18:1) + H2O -> Glycerophosphoglycerol + H+ + octadecenoate (n-C18:1) | cytosol | 3.1.1.5 | BN3906_RS00505 | -

Subsystem: Glycerophospholipid metabolism